A KEGG organism pathway
Organism: Lachnoanaerobaculum gingivalis (Prokaryotes > Bacteria > Clostridia > Lachnoanaerobaculum)
The steps and any description are KEGG's general ones. This genome's genes are matched to them by orthology.

## Interactions and regulation (reference wiring, genes placed by orthology)
- Key: -> activation, -| inhibition, => induced expression, =| repressed expression, --- binding, -+- dissociation, ..> indirect effect, -/- lost interaction, ... state change.
- Oxygen -> QJR73_06215 [ciaH]
- QJR73_14035 [luxS] is linked to R-THMF (relation type not given)

## Genes
- QJR73_14035: S-ribosylhomocysteine lyase [K07173; EC 4.4.1.21]
- trpE (QJR73_12255): anthranilate synthase component I [K01657; EC 4.1.3.27]
- QJR73_12260: aminodeoxychorismate/anthranilate synthase component II [K01658; EC 4.1.3.27]
- QJR73_11790: 3-deoxy-7-phosphoheptulonate synthase [K01626; EC 2.5.1.54]
- QJR73_07630: ABC transporter substrate-binding protein [K01999]
- QJR73_07625: branched-chain amino acid ABC transporter permease [K01997]
- QJR73_07620: branched-chain amino acid ABC transporter permease [K01998]
- QJR73_07615: ABC transporter ATP-binding protein [K01995]
- QJR73_07610: ABC transporter ATP-binding protein [K01996]
- QJR73_08270: cyclic lactone autoinducer peptide [K07800]
- QJR73_08315: cyclic lactone autoinducer peptide [K07800]
- QJR73_08310: accessory gene regulator B family protein [K07813]
- QJR73_06215: HAMP domain-containing sensor histidine kinase [K14982; EC 2.7.13.3]
- QJR73_12355: peptide ABC transporter substrate-binding protein [K15580]
- QJR73_12360: peptide ABC transporter substrate-binding protein [K15580]
- QJR73_12365: peptide ABC transporter substrate-binding protein [K15580]
- QJR73_12385: ABC transporter permease [K15581]
- QJR73_12380: ABC transporter permease [K15582]
- QJR73_12375: ABC transporter ATP-binding protein [K15583]
- QJR73_12370: ATP-binding cassette domain-containing protein [K10823]
- QJR73_11895: ABC transporter substrate-binding protein [K02035]
- QJR73_07315: ABC transporter permease [K02033]
- QJR73_11885: ABC transporter permease [K02033]
- QJR73_07310: ABC transporter permease [K02034]
- QJR73_11890: ABC transporter permease [K02034]
- QJR73_07305: ABC transporter ATP-binding protein [K02031]
- QJR73_11900: ABC transporter ATP-binding protein [K02031]
- QJR73_07300: ATP-binding cassette domain-containing protein [K02032]
- secD (QJR73_08660): protein translocase subunit SecD [K12257]
- secE (QJR73_04340): preprotein translocase subunit SecE [K03073]
- secG (QJR73_03595): preprotein translocase subunit SecG [K03075]
- secY (QJR73_02755): preprotein translocase subunit SecY [K03076]
- yajC (QJR73_08650): preprotein translocase subunit YajC [K03210]
- secA (QJR73_12540): preprotein translocase subunit SecA [K03070; EC 7.4.2.8]
- ftsY (QJR73_08015): signal recognition particle-docking protein FtsY [K03110]
- ffh (QJR73_05915): signal recognition particle protein [K03106; EC 3.6.5.4]

Name of this pathway: Quorum sensing - Lachnoanaerobaculum gingivalis
KEGG pathway lgg02024
Class: Cellular Processes > Cellular community - prokaryotes
